DNA replication in Jiulongibacter sediminis

Class: Genetic information processing. Proteins placed by automatic annotation (unreviewed entries).

Member: ribonucleoside-diphosphate reductase (EC 1.17.4.1). Genes: AFM12_09360 (A0A0P7BDI4)
  a 2'-deoxyribonucleoside 5'-diphosphate + [thioredoxin]-disulfide + H2O = a ribonucleoside 5'-diphosphate + [thioredoxin]-dithiol [RHEA:23252]
Other members. Genes: AFM12_09365 (A0A0P7C8D5)
